TCA cycle, glyoxylate bypass in Polynucleobacter asymbioticus QLW-P1DMWA-1

Genome GCF_000016345.1 (Betaproteobacteria); 2 of 2 orthologous groups present.

- AceA, Isocitrate lyase (COG2224; EC 4.1.3.1): PNUC_RS07870 (WP_011903343.1, 432 aa)
  D-threo-isocitrate = glyoxylate + succinate
- AceB, Malate synthase (COG2225; EC 2.3.3.9): PNUC_RS06715 (WP_011903119.1, 737 aa)
  glyoxylate + acetyl-CoA + H2O = (S)-malate + CoA + H(+)
